Penicillin and cephalosporin biosynthesis - Amycolatopsis coloradensis
KEGG pathway acor00311
Organism: Amycolatopsis coloradensis (Prokaryotes > Bacteria > Actinomycetota > Amycolatopsis)
Genes are placed on KEGG's reference pathway by orthology. The organism may not use every step.
Only part of this genome's gene assignments is listed here.
Class: Metabolism > Biosynthesis of other secondary metabolites

Reactions
- Penicillin => Penicilloic acid. Penicillin + H2O <=> Penicilloic acid (R06363, EC 3.5.2.6). Catalysed by beta-lactamase class A: bla (LCL61_32230).
